Leucodelphinidin biosynthesis

Organism: Daucus carota
Source: Plant Reactome R-DCA-1119322; GO: obsolete leucoanthocyanidin biosynthetic process (GO:0051557)

Inferred computationally, by protein orthology, from the curated rice pathway; names of forms and residue numbers follow that pathway's proteins.

Parent pathway: Secondary metabolism

Steps:

(1) dihydrokaempferol + NADPH + H+ + O2 -> dihydroquercetin + NADP+ + H2O
dihydrokaempferol + NADPH + H+ + O2 => dihydroquercetin + NADP+ + H2O
Location: cytosol
Enzyme or catalyst: LOC108216209, flavonoid 3'-monooxygenase activity (EC 1.14.14.82)
Where:
  dihydroquercetin = (+)-taxifolin

Genes (1): LOC108216209